Glycerolipid metabolism - Gemella sp. oral taxon 928
KEGG pathway got00561
Organism: Gemella sp. oral taxon 928 (Prokaryotes > Bacteria > Bacilli > Gemella)
Projected from a reference pathway through KEGG orthologs, so not all of it need apply to this organism.
Class: Metabolism > Lipid metabolism

Reactions
* 1-Acyl-sn-glycerol 3-phosphate => Phosphatidate. Phosphatidate + CoA <=> 1-Acyl-sn-glycerol 3-phosphate + Acyl-CoA (R02241, EC 2.3.1.51). Catalysed by 1-acyl-sn-glycerol-3-phosphate acyltransferase: AXE85_04185.
* Glycerol => sn-Glycerol 3-phosphate. ATP + Glycerol <=> ADP + sn-Glycerol 3-phosphate (R00847, EC 2.7.1.30). Catalysed by glycerol kinase: glpK (AXE85_01560).
* Acyl phosphate + sn-Glycerol 3-phosphate => 1-Acyl-sn-glycerol 3-phosphate. Acyl phosphate + sn-Glycerol 3-phosphate <=> 1-Acyl-sn-glycerol 3-phosphate + Orthophosphate (R12241, EC 2.3.1.275). Catalysed by acyl phosphate:glycerol-3-phosphate acyltransferase: AXE85_05255, AXE85_07930.
* 1,2-Diacyl-sn-glycerol => 3-D-Glucosyl-1,2-diacylglycerol. UDP-glucose + 1,2-Diacyl-sn-glycerol <=> UDP + 3-D-Glucosyl-1,2-diacylglycerol (R02689, EC 2.4.1.315). Catalysed by processive 1,2-diacylglycerol beta-glucosyltransferase: AXE85_02960.
* 3-D-Glucosyl-1,2-diacylglycerol => Diglucosyldiacylglycerol. 3-D-Glucosyl-1,2-diacylglycerol + UDP-glucose <=> Diglucosyldiacylglycerol + UDP (R04377, EC 2.4.1.315). Catalysed by processive 1,2-diacylglycerol beta-glucosyltransferase: AXE85_02960.
* D-Glyceraldehyde <=> D-Glycerate. D-Glyceraldehyde + NAD+ + H2O <=> D-Glycerate + NADH + H+ (R01752, EC 1.2.1.3). Catalysed by aldehyde dehydrogenase (NAD+): AXE85_04955.
* D-Glycerate => 2-Phospho-D-glycerate. D-Glycerate + ATP <=> 2-Phospho-D-glycerate + ADP (R08572, EC 2.7.1.165). Catalysed by glycerate 2-kinase: AXE85_05345.
* Acyl-[acyl-carrier protein] => Acyl phosphate. Acyl-[acyl-carrier protein] + Orthophosphate <=> Acyl phosphate + Acyl-carrier protein (R12240, EC 2.3.1.274). Catalysed by phosphate acyltransferase: AXE85_06180.
